PpGpp biosynthesis in Arenicella xantha

Class: Purine metabolism. Proteins placed by automatic annotation (unreviewed entries).

Sub-pathway: ppGpp from GDP
Step 1 of 1: guanosine-3',5'-bis(diphosphate) 3'-diphosphatase (EC 3.1.7.2). Genes: DFR28_105269 (A0A395JHB2), DFR28_104152 (A0A395JMV0)
  guanosine 3',5'-bis(diphosphate) + H2O = GDP + diphosphate + H(+) [RHEA:14253]
